TCA cycle in Delftia acidovorans SPH-1

Genome GCF_000018665.1 (Betaproteobacteria); 15 of 16 orthologous groups present.

- GltA, Citrate synthase (COG0372; EC 2.3.3.16): DACI_RS04075 (WP_012202731.1, 261 aa), DACI_RS12105 (WP_012204342.1, 436 aa), DACI_RS24795 (WP_012206707.1, 397 aa), DACI_RS29635 (WP_012207659.1, 398 aa)
- AcnA, Aconitase A (COG1048; EC 4.2.1.3): DACI_RS12205 (WP_012204361.1, 961 aa), DACI_RS18085 (WP_012205421.1, 875 aa), DACI_RS22915 (WP_012206354.1, 871 aa), DACI_RS29630 (WP_012207658.1, 875 aa)
- AcnB, Aconitase B (COG1049; EC 4.2.1.3): DACI_RS12160 (WP_012204353.1, 863 aa)
- Icd, Isocitrate dehydrogenase (COG0538; EC 1.1.1.42): DACI_RS18425 (WP_012205489.1, 420 aa)
- IcdM, Isocitrate dehydrogenase (COG2838; EC 1.1.1.42): DACI_RS18345 (WP_012205473.1, 744 aa)
- LeuB, Isocitrate dehydrogenase (COG0473; EC 1.1.1.42): DACI_RS10575 (WP_012204036.1, 368 aa), DACI_RS11800 (WP_012204280.1, 362 aa), DACI_RS26470 (WP_012207037.1, 356 aa)
- SucA, 2-oxoglutarate dehydrogenase complex, dehydrogenase (E1) component (COG0567; EC 1.2.4.2): DACI_RS17615 (WP_012205329.1, 959 aa)
- SucD, Succinyl-CoA synthetase, alpha subunit (COG0074; EC 6.2.1.5): DACI_RS04425 (WP_012202800.1, 297 aa)
- SucC, Succinyl-CoA synthetase, beta subunit (COG0045; EC 6.2.1.5): DACI_RS04430 (WP_012202801.1, 386 aa)
- SdhA, Succinate dehydrogenase, flavoprotein subunit (COG1053; EC 1.3.5.1): DACI_RS04050 (WP_012202726.1, 474 aa), DACI_RS12120 (WP_012204345.1, 601 aa)
- SdhB/FrdB, Succinate dehydrogenase, Fe-S protein subunit (COG0479; EC 1.3.5.1): DACI_RS12115 (WP_012204344.1, 234 aa)
- TtdA, Fumarate hydratase class I, N-terminal domain (COG1951; EC 4.2.1.2): DACI_RS13320 (WP_012204538.1, 517 aa)
- FumA, Fumarate hydratase class I, C-terminal domain (COG1838; EC 4.2.1.2): DACI_RS13320 (WP_012204538.1, 517 aa)
- FumC, Fumarase hydratase, class II (COG0114; EC 4.2.1.2): DACI_RS07210 (WP_012203367.1, 477 aa), DACI_RS13325 (WP_012204539.1, 463 aa)
- Mdh, Malate dehydrogenase (COG0039; EC 1.1.1.37): DACI_RS12140 (WP_012204349.1, 328 aa)
Not found in this genome: AllD (COG2055)
